One subsystem of AGORA2 Staphylococcus xylosus ERR2221122, a genome-scale metabolic model of Staphylococcus xylosus ERR2221122, version 2.01: 3 reactions and 4 genes.

- H2O + O-Phospho-4-hydroxy-L-threonine → 4-Hydroxy-L-threonine + phosphate in the cytosol. 4-Hydroxy-L-threonine synthase (EC 4.2.3.1), encoded by ERR2221122.contigs.RAST.CDS.2396.
- D-Erythrose 4-phosphate + H2O + NAD+ ⇌ 4-Phospho-D-erythronate + 2 H+ + NADH in the cytosol. Erythrose 4-phosphate dehydrogenase (EC 1.2.1.72), encoded by ERR2221122.contigs.RAST.CDS.1812.
- Glyceraldehyde 3-phosphate + L-glutamine + D-ribulose 5-phosphate(2-) → L-glutamate + 3 H2O + H+ + phosphate + Pyridoxal 5-phosphate in the cytosol. Pyridoxine biosynthesis glutamine amidotransferase (EC 2.4.2.-), encoded by ERR2221122.contigs.RAST.CDS.10 or ERR2221122.contigs.RAST.CDS.9.

Subsystem: Vitamin B6 metabolism